Exchange and demand reactions in Opitutus terrae PB90 1
Subsystem of EMBL GEMs Opitutus terrae PB90 1, a genome-scale metabolic model of Opitutus terrae PB90 1. It holds 152 reactions.

Boundary reactions, extracellular space, both ways: D-Glucose; H2O; 2',3'-Cyclic AMP; 2',3'-Cyclic CMP; 2',3'-Cyclic GMP; 2',3'-Cyclic UMP; H+; 2-Phosphoglycolate; 3,4-Dihydroxybenzoate; L-Leucine; L-Alanine; Chloride; L-Arabinose; Alpha-L-Arabinan (3 subunits); Acetaldehyde; Choline; N-Acetyl-D-mannosamine; Phosphate; Adenosine; Ammonium; Adenine; D-Alanyl-D-alanine; L-Cysteine; D-Alanine; L-Glutamine; L-Threonine; Cys-Gly; Maltotriose; N-Acetyl-D-glucosamine(anhydrous)N-Acetylmuramic acid; D Arabinose; Fe3+; L-Lysine; Ornithine; Potassium; L-Proline; Calcium; Citrate; Magnesium; Mn2+; Co2+; Zinc; Cold adapted KDO(2)-lipid (A); CO2; Core oligosaccharide lipid A; Cu2+; O2; L-Glutamate; Cytidine; Deoxyadenosine; Deoxycytidine; Dodecanoate (n-C12:0); 2-Dehydro-3-deoxy-D-gluconate; Deoxyuridine; D-Galacturonate; Hexadecanoate (n-C16:0); Hexadecenoate (n-C16:1); Octadecanoate (n-C18:0); Octadecenoate (n-C18:1); Tetradecanoate (n-C14:0); Formaldehyde; Fe2+; Enterochelin; Fe-enterobactin; Ferrioxamine-B-fe; Ferrioxamine-B; Formamide; Folate; D-Fructose; D-Glucose 1-phosphate; Sn-Glycero-3-phosphoethanolamine; Glycerophosphoglycerol; Alpha-D-Galactose 1-phosphate; D-Galactose; Reduced glutathione; D-Gluconate; D-Glucuronate; Beta-1,3/1,4-glucan (Barley, n=6, Glc beta1->3,4 Glc); Beta-1,3/1,4-glucan (Barley, n=4, Glc beta1->3,4 Glc); Glycerol 3-phosphate; D-Glyceraldehyde; Glycine betaine; Glycerol; 4-Amino-4-deoxy-L-arabinose modified core oligosaccharide lipid A (G. metallireducens, variant 1); 4-Amino-4-deoxy-L-arabinose modified core oligosaccharide lipid A (G. metallireducens, variant 2); Guanosine; Guanine; Hydrogen sulfide; Protoheme; 4-Hydroxyphenylacetate; Hypoxanthine; Taurine; L-Isoleucine; Indole; Myo-Inositol; KDO(2)-lipid IV(A); Alpha L Arabinan; Lactose; KDO(2)-lipid (A); Laminaribiose; Laminarin (n=30 repeat units, beta -1,3 glc); L-Lyxose; Maltoheptaose; D-Mannose; Mannotetraose; Two linked disacharide pentapeptide murein units (uncrosslinked, middle of chain); Two disacharide linked murein units, pentapeptide crosslinked tetrapeptide (A2pm->D-ala) (middle of chain); Three disacharide linked murein units (pentapeptide crosslinked tetrapeptide (A2pm->D-ala) tetrapeptide corsslinked tetrapeptide (A2pm->D-ala)) (middle of chain); Two disacharide linked murein units, tetrapeptide corsslinked tetrapeptide (A2pm->D-ala) (middle of chain); Three disacharide linked murein units (tetrapeptide crosslinked tetrapeptide (A2pm->D-ala) & tetrapeptide corsslinked tetrapeptide (A2pm->D-ala)) (middle of chain); Two linked disacharide pentapeptide and tetrapeptide murein units (uncrosslinked, middle of chain); Two linked disacharide tetrapeptide murein units (uncrosslinked, middle of chain); Two linked disacharide tetrapeptide and tripeptide murein units (uncrosslinked, middle of chain); Two linked disacharide pentapeptide and tripeptide murein units (uncrosslinked, middle of chain); Melibiose; Undecaprenyl diphosphate; NMN; UMP; N Ribosylnicotinamide C11H15N2O5; Nitrate; Uridine; (O16 antigen)x4 core oligosaccharide lipid A; Phenylacetic acid; (R)-Pantothenate; O-Phospho-L-serine; Putrescine; Pullulan (n=1200 repeat units, alpha-1,4 and alph-1,6 bounds); Sulfate; Urate; L-Valine; Ribitol; Spermidine; Urea; L-Rhamnose; Salmochelin-S4-Fe-III; Salmochelin-S4; D-Sorbitol; Shikimate; D-tartrate; Thiamin; Thymidine; Trehalose; Tetradecenoate (n-C14:1); Trithionate; Undecaprenyl phosphate; Xylan (12 backbone units, 3 glcur side chain); Xylan (4 backbone units, 1 glcur side chain); Xylan (8 backbone units, 2 glcur side chain); Xylotriose; D-Xylose; Xylobiose.
Boundary reactions, cytosol, leaves the system: 5'-deoxyribose; Siroheme.